A KEGG organism pathway
Organism: Microbacterium proteolyticum (Prokaryotes > Bacteria > Actinomycetota > Microbacterium)
Derived from the reference map by orthology, which does not show that the pathway is active here.
Only part of this genome's gene assignments is listed here.

## Reaction sequence 1 (genes listed for only part of it)
Step 1: 3-Phospho-D-glycerate <=> 3-Phosphonooxypyruvate. Reaction R01513.
Step 2: 3-Phosphonooxypyruvate <=> O-Phospho-L-serine. O-Phospho-L-serine + 2-Oxoglutarate <=> 3-Phosphonooxypyruvate + L-Glutamate (R04173, EC 2.6.1.52). Catalysed by phosphoserine aminotransferase: serC (AB0870_11470).
Step 3: O-Phospho-L-serine => L-Serine. O-Phospho-L-serine + H2O <=> L-Serine + Orthophosphate (R00582, EC 3.1.3.3). Catalysed by phosphoserine phosphatase: serB (AB0870_07115).

## Further reactions
  L-Homoserine => O-Phospho-L-homoserine. ATP + L-Homoserine <=> ADP + O-Phospho-L-homoserine (R01771, EC 2.7.1.39). Catalysed by homoserine kinase: thrB (AB0870_04845).
  O-Phospho-L-homoserine => L-Threonine. O-Phospho-L-homoserine + H2O <=> L-Threonine + Orthophosphate (R01466, EC 4.2.3.1). Catalysed by threonine synthase: thrC (AB0870_04840).
  Glycine <=> L-Serine. 5,10-Methylenetetrahydrofolate + Glycine + H2O <=> Tetrahydrofolate + L-Serine (R00945, EC 2.1.2.1). Catalysed by glycine hydroxymethyltransferase: glyA (AB0870_03820).
  L-Serine => Pyruvate. L-Serine <=> Pyruvate + Ammonia (R00220, EC 4.3.1.19). Catalysed by threonine dehydratase: ilvA (AB0870_10590).
  Dihydrolipoylprotein => Lipoylprotein. Dihydrolipoylprotein + NAD+ <=> Lipoylprotein + NADH + H+ (R03815, EC 1.8.1.4). Catalysed by dihydrolipoyl dehydrogenase: lpdA (AB0870_06235), lpdA (AB0870_07980).
  Aminoacetone => Methylglyoxal. Aminoacetone + H2O + Oxygen <=> Methylglyoxal + Ammonia + Hydrogen peroxide (R02529, EC 1.4.3.21). Catalysed by primary-amine oxidase: AB0870_02195.
  L-Threonine => 2-Oxobutanoate. L-Threonine <=> 2-Oxobutanoate + Ammonia (R00996, EC 4.3.1.19). Catalysed by threonine dehydratase: ilvA.
  L-Serine => L-Tryptophan. L-Serine + Indoleglycerol phosphate <=> L-Tryptophan + D-Glyceraldehyde 3-phosphate + H2O (R02722, EC 4.2.1.20). Catalysed by tryptophan synthase alpha chain: trpA (AB0870_07475).

## Other genes on the map
  gcvH (AB0870_10305): glycine cleavage system H protein [K02437]

Name of this pathway: Glycine, serine and threonine metabolism - Microbacterium proteolyticum
KEGG pathway mprl00260
Class: Metabolism > Amino acid metabolism

Serine is derived from 3-phospho-D-glycerate, an intermediate of glycolysis, and glycine is derived from serine. Threonine is an essential amino acid, which animals cannot synthesize. In bacteria and plants, threonine is derived from aspartate.
